Organism: Rattus norvegicus (translated from human by orthology)

Regulation collected from pathway and interaction resources:
1. Tp53 (Cellular tumor antigen p53) activates [this gene product] [HPRD, Wang; PMID 12135983]
2. Tp53 (Cellular tumor antigen p53) induces transcription of [this gene product] [ARACNe-GTEx, ExTRI, GEREDB, KEGG, DoRothEA confidence D; PMID 15116103, 18164684]

Target: Shisa5
Identifier: A0A0G2K447